Entner-Doudoroff pathway in Microbispora catharanthi

Class: Carbohydrate metabolism. Proteins placed by automatic annotation (unreviewed entries).

Member: phosphogluconate dehydratase (EC 4.2.1.12). Genes: edd (FH610_003620, A0A5N6C2P2)
  6-phospho-D-gluconate = 2-dehydro-3-deoxy-6-phospho-D-gluconate + H2O [RHEA:17277]
